Organism: Aminipila butyrica. Proteins placed by automatic annotation (unreviewed entries).

Sub-pathway: isopentenyl diphosphate from 1-deoxy-D-xylulose 5-phosphate
Step 1 of 6: 1-deoxy-D-xylulose-5-phosphate reductoisomerase (EC 1.1.1.267). Genes: dxr (Ami103574_06700, A0A858BSZ3)
  2-C-methyl-D-erythritol 4-phosphate + NADP(+) = 1-deoxy-D-xylulose 5-phosphate + NADPH + H(+) [RHEA:13717]
Step 3 of 6: 4-(cytidine 5'-diphospho)-2-C-methyl-D-erythritol kinase (EC 2.7.1.148). Genes: ispE (Ami103574_01825, A0A858BTM3)
  4-CDP-2-C-methyl-D-erythritol + ATP = 4-CDP-2-C-methyl-D-erythritol 2-phosphate + ADP + H(+) [RHEA:18437]
Step 4 of 6: 2-C-methyl-D-erythritol 2,4-cyclodiphosphate synthase (EC 4.6.1.12); 2-C-methyl-D-erythritol 4-phosphate cytidylyltransferase (EC 2.7.7.60). Genes: ispDF (Ami103574_13585, A0A858BYG7)
  4-CDP-2-C-methyl-D-erythritol 2-phosphate = 2-C-methyl-D-erythritol 2,4-cyclic diphosphate + CMP [RHEA:23864]
  2-C-methyl-D-erythritol 4-phosphate + CTP + H(+) = 4-CDP-2-C-methyl-D-erythritol + diphosphate [RHEA:13429]
Step 5 of 6: (E)-4-hydroxy-3-methylbut-2-enyl-diphosphate synthase (flavodoxin) (EC 1.17.7.3). Genes: ispG (Ami103574_06710, A0A858BVF1)
  (2E)-4-hydroxy-3-methylbut-2-enyl diphosphate + oxidized [flavodoxin] + H2O + 2 H(+) = 2-C-methyl-D-erythritol 2,4-cyclic diphosphate + reduced [flavodoxin] [RHEA:43604]
Step 6 of 6: 4-hydroxy-3-methylbut-2-enyl diphosphate reductase (EC 1.17.7.4). Genes: ispH (Ami103574_08080, A0A858BV58)
  dimethylallyl diphosphate + 2 oxidized [2Fe-2S]-[ferredoxin] + H2O = (2E)-4-hydroxy-3-methylbut-2-enyl diphosphate + 2 reduced [2Fe-2S]-[ferredoxin] + 2 H(+) [RHEA:24825]
  isopentenyl diphosphate + 2 oxidized [2Fe-2S]-[ferredoxin] + H2O = (2E)-4-hydroxy-3-methylbut-2-enyl diphosphate + 2 reduced [2Fe-2S]-[ferredoxin] + 2 H(+) [RHEA:24488]

Pathway: isopentenyl diphosphate biosynthesis via DXP pathway (isoprenoid biosynthesis) in Aminipila butyrica.
